# Spliceosome - Metarhizium brunneum
KEGG pathway mbrn03040
Organism: Metarhizium brunneum (Eukaryotes > Fungi > Ascomycetes > Sordariomycetes)
Genes are placed on KEGG's reference pathway by orthology. The organism may not use every step.
Class: Genetic Information Processing > Transcription

Genes
- hsps-1 (26242504): heat shock 70kDa protein 1/6/8 [K03283]
- SSB1 (26242849): heat shock 70kDa protein 1/6/8 [K03283]
- prp45 (26244159): SNW domain-containing protein 1 [K06063]
- cyp-3 (26242889): peptidyl-prolyl isomerase H (cyclophilin H) [K09567; EC 5.2.1.8]
- PRP19 (26240022): pre-mRNA-processing factor 19 [K10599; EC 2.3.2.27]
- snrpb (26240953): small nuclear ribonucleoprotein B and B' [K11086]
- smd1 (26240457): small nuclear ribonucleoprotein D1 [K11087]
- smd3 (26237942): small nuclear ribonucleoprotein D3 [K11088]
- lea-1 (26239258): U2 small nuclear ribonucleoprotein A' [K11092]
- usp101 (26238379): U1 small nuclear ribonucleoprotein 70kDa [K11093]
- snrpb2 (26240708): U2 small nuclear ribonucleoprotein B'' [K11094]
- RU1C (26241542): U1 small nuclear ribonucleoprotein C [K11095]
- smd2 (26245063): small nuclear ribonucleoprotein D2 [K11096]
- sme1 (26242633): small nuclear ribonucleoprotein E [K11097]
- G6M90_00g076520 (26241484): small nuclear ribonucleoprotein F [K11098]
- smg1 (90967527): small nuclear ribonucleoprotein G [K11099]
- snu66 (26242446): U4/U6.U5 tri-snRNP-associated protein 1 [K11984]
- LSM2 (26240474): U6 snRNA-associated Sm-like protein LSm2 [K12621]
- G6M90_00g041470 (26240055): U6 snRNA-associated Sm-like protein LSm3 [K12622]
- G6M90_00g007120 (26239242): U6 snRNA-associated Sm-like protein LSm4 [K12623]
- LSM5 (90967415): U6 snRNA-associated Sm-like protein LSm5 [K12624]
- LSM6 (26240568): U6 snRNA-associated Sm-like protein LSm6 [K12625]
- lsm7 (26243814): U6 snRNA-associated Sm-like protein LSm7 [K12626]
- lsm8 (90968181): U6 snRNA-associated Sm-like protein LSm8 [K12627]
- G6M90_00g101910 (26240577): U4/U6 small nuclear ribonucleoprotein PRP4 [K12662]
- PRP5 (26240745): ATP-dependent RNA helicase DDX46/PRP5 [K12811; EC 5.6.2.7]
- SUB2 (26245606): ATP-dependent RNA helicase UAP56/SUB2 [K12812; EC 5.6.2.7]
- cdc28 (26241260): pre-mRNA-splicing factor ATP-dependent RNA helicase DHX16 [K12813; EC 5.6.2.6]
- prp16 (26240559): pre-mRNA-splicing factor ATP-dependent RNA helicase DHX38/PRP16 [K12815; EC 5.6.2.6]
- Cdc40 (26242767): pre-mRNA-processing factor 17 [K12816]
- prpf18 (26242692): pre-mRNA-splicing factor 18 [K12817]
- prp22 (26242085): ATP-dependent RNA helicase DHX8/PRP22 [K12818; EC 5.6.2.6]
- SLU7 (26245458): pre-mRNA-processing factor SLU7 [K12819]
- G6M90_00g071620 (26241930): pre-mRNA-splicing factor ATP-dependent RNA helicase DHX15/PRP43 [K12820; EC 5.6.2.6]
- prp40 (26240406): pre-mRNA-processing factor 40 [K12821]
- DBP2 (26240091): ATP-dependent RNA helicase DDX5/DBP2 [K12823; EC 5.6.2.7]
- sap114 (26243775): splicing factor 3A subunit 1 [K12825]
- SF3A2 (26240889): splicing factor 3A subunit 2 [K12826]
- sap61 (26244493): splicing factor 3A subunit 3 [K12827]
- prp10 (26240468): splicing factor 3B subunit 1 [K12828]
- SF3B2 (26239136): splicing factor 3B subunit 2 [K12829]
- msp-5 (26238451): splicing factor 3B subunit 3 [K12830]
- sap-49 (26245130): splicing factor 3B subunit 4 [K12831]
- SF3B5 (26245542): splicing factor 3B subunit 5 [K12832]
- Sf3b6 (90968179): pre-mRNA branch site protein p14 [K12833]
- G6M90_00g014250 (26238541): PHD finger-like domain-containing protein 5A [K12834]
- U2AF (26238701): splicing factor U2AF 35 kDa subunit [K12836]
- U2af50 (26240466): splicing factor U2AF 65 kDa subunit [K12837]
- G6M90_00g039770 (26239893): survival of motor neuron-related-splicing factor 30 [K12839]
- DRT111 (26241481): splicing factor 45 [K12840]
- G6M90_00g038900 (26239809): U2-associated protein SR140 [K12842]
- prp3 (26239162): U4/U6 small nuclear ribonucleoprotein PRP3 [K12843]
- Prpf31 (26243313): U4/U6 small nuclear ribonucleoprotein PRP31 [K12844]
- SNU13 (26239603): U4/U6 small nuclear ribonucleoprotein SNU13 [K12845]
- G6M90_00g063000 (26244531): U4/U6.U5 tri-snRNP-associated protein 3 [K12846]
- G6M90_00g003620 (26245047): U4/U6.U5 tri-snRNP-associated protein 2 [K12847]
- PR38A (26244327): pre-mRNA-splicing factor 38A [K12849]
- cwf10 (26245919): 116 kDa U5 small nuclear ribonucleoprotein component [K12852]
- brr2 (26240859): pre-mRNA-splicing helicase BRR2 [K12854; EC 5.6.2.6]
- prp1 (26241451): pre-mRNA-processing factor 6 [K12855]
- spp42 (26242690): pre-mRNA-processing factor 8 [K12856]
- cwf17 (26243144): Prp8 binding protein [K12857]
- PRP28 (26238718): ATP-dependent RNA helicase DDX23/PRP28 [K12858; EC 5.6.2.7]
- DIB1 (26237781): U5 snRNP protein, DIM1 family [K12859]
- cef-1 (26237597): pre-mRNA-splicing factor CDC5/CEF1 [K12860]
- G6M90_00g103980 (90968193): pre-mRNA-splicing factor SPF27 [K12861]
- prp46 (26243275): pleiotropic regulator 1 [K12862]
- cwc15 (26244967): protein CWC15 [K12863]
- ctnnbl1 (26243159): beta-catenin-like protein 1 [K12864]
- msp-41 (26241799): pre-mRNA-splicing factor SYF1 [K12867]
- msp-4 (26238548): pre-mRNA-splicing factor SYF2 [K12868]
- clf1 (26243312): crooked neck [K12869]
- ISY1 (26244244): pre-mRNA-splicing factor ISY1 [K12870]
- G6M90_00g075380 (26241592): coiled-coil domain-containing protein 12 [K12871]
- slt-11 (26243632): pre-mRNA-splicing factor RBM22/SLT11 [K12872]
- cwf14 (26238632): bud site selection protein 31 [K12873]
- AQR (26244831): intron-binding protein aquarius [K12874]
- Y14 (26237323): RNA-binding protein 8A [K12876]
- MAGO2 (26243226): protein mago nashi [K12877]
- THO1 (26244832): THO complex subunit 1 [K12878]
- tho2 (26242101): THO complex subunit 2 [K12879]
- THO3 (26243321): THO complex subunit 3 [K12880]
- alyref (26238695): THO complex subunit 4 [K12881]
- mlo3 (26241896): THO complex subunit 4 [K12881]
- cbc1 (26247328): nuclear cap-binding protein subunit 1 [K12882]
- Cbp20 (26244987): nuclear cap-binding protein subunit 2 [K12883]
- FAL1 (26244494): ATP-dependent RNA helicase [K13025; EC 5.6.2.7]
- bbp-1 (26242289): splicing factor 1 [K13095]
- CWC26 (26241779): pre-mRNA-splicing factor CWC26 [K13106]
- Rbmx2 (26244235): RNA-binding motif protein, X-linked 2 [K13107]
- DDL (26240308): smad nuclear-interacting protein 1 [K13108]
- thoc5-a (26240940): THO complex subunit 5 [K13174]
- CWC25 (26244374): pre-mRNA-splicing factor CWC25 [K28450]
- SPP2 (26244959): pre-mRNA-splicing factor SPP2 [K28512]
- yju2 (26241127): splicing factor YJU2 [K28527]
